L-phenylalanine degradation in Folsomia candida

Class: Amino-acid degradation. Proteins placed by automatic annotation (unreviewed entries).

Sub-pathway: acetoacetate and fumarate from L-phenylalanine
Step 2 of 6: tyrosine transaminase (EC 2.6.1.5); aromatic-amino-acid transaminase (EC 2.6.1.57). Genes: Fcan01_17356 (A0A226DS63), Fcan01_01831 (A0A226F6P6)
  L-tyrosine + 2-oxoglutarate = 3-(4-hydroxyphenyl)pyruvate + L-glutamate [RHEA:15093]
Step 5 of 6: maleylacetoacetate isomerase (EC 5.2.1.2). Genes: Fcan01_09812 (A0A226EHN2), Fcan01_04554 (A0A226EUU3)
  4-maleylacetoacetate = 4-fumarylacetoacetate [RHEA:14817]
Step 6 of 6: fumarylacetoacetase (EC 3.7.1.2). Genes: Fcan01_09987 (A0A226EEQ8)
  4-fumarylacetoacetate + H2O = acetoacetate + fumarate + H(+) [RHEA:10244]
